MapMan bin: RNA processing > RNA surveillance > mRNA deadenylation-dependent decay > mRNA deadenylation > poly(A)-specific ribonuclease (PARN)
Species: Olea europaea
Database: MapMan bin assignment (PLAZA 5.0)
Identifier: 16.4.2.1.1
Parent bin: RNA processing > RNA surveillance > mRNA deadenylation-dependent decay > mRNA deadenylation

Genes assigned to this bin (1):
- Oeu049405.1
